One subsystem of EMBL GEMs Streptomyces albus subsp albus NRRL F 4971, a genome-scale metabolic model of Streptomyces albus subsp albus NRRL F 4971: 106 reactions and 20 genes.
The model file names no subsystems; reactions are grouped by the subsystem or pathway that their identifiers have in BiGG, VMH, KEGG or MetaCyc, so a group may be only a fragment of its pathway.

1. 2-acyl-glycerophospho-ethanolamine acyltransferase (n-C12:0)
   2-Acyl-sn-glycero-3-phosphoethanolamine (n-C12:0) + ATP + Dodecanoate (n-C12:0) => AMP + Phosphatidylethanolamine (didodecanoyl, n-C12:0) + Diphosphate  (cytosol)
   Genes: WP_030543264.1 or WP_030548328.1

2. 2-acyl-glycerophospho-ethanolamine acyltransferase (n-C14:0)
   2-Acyl-sn-glycero-3-phosphoethanolamine (n-C14:0) + ATP + Tetradecanoate (n-C14:0) => AMP + Phosphatidylethanolamine (ditetradecanoyl, n-C14:0) + Diphosphate  (cytosol)
   Genes: WP_030543264.1 or WP_030548328.1

3. 2-acyl-glycerophospho-ethanolamine acyltransferase (n-C14:1)
   2-Acyl-sn-glycero-3-phosphoethanolamine (n-C14:1) + ATP + Tetradecenoate (n-C14:1) => AMP + Phosphatidylethanolamine (ditetradec-7-enoyl, n-C14:1) + Diphosphate  (cytosol)
   Genes: WP_030543264.1 or WP_030548328.1

4. 2-acyl-glycerophospho-ethanolamine acyltransferase (n-C16:0), EC 2.3.1.40
   2-Acyl-sn-glycero-3-phosphoethanolamine (n-C16:0) + ATP + Hexadecanoate (n-C16:0) => AMP + Phosphatidylethanolamine (dihexadecanoyl, n-C16:0) + Diphosphate  (cytosol)
   Genes: WP_030543264.1 or WP_030548328.1

5. 2-acyl-glycerophospho-ethanolamine acyltransferase (n-C16:1)
   2-Acyl-sn-glycero-3-phosphoethanolamine (n-C16:1) + ATP + Hexadecenoate (n-C16:1) => AMP + Phosphatidylethanolamine (dihexadec-9enoyl, n-C16:1) + Diphosphate  (cytosol)
   Genes: WP_030543264.1 or WP_030548328.1

6. 2-acyl-glycerophospho-ethanolamine acyltransferase (n-C18:0), EC 2.3.1.40
   2-Acyl-sn-glycero-3-phosphoethanolamine (n-C18:0) + ATP + Octadecanoate (n-C18:0) => AMP + Phosphatidylethanolamine (dioctadecanoyl, n-C18:0) + Diphosphate  (cytosol)
   Genes: WP_030543264.1 or WP_030548328.1

7. 2-acyl-glycerophospho-ethanolamine acyltransferase (n-C18:1)
   2-Acyl-sn-glycero-3-phosphoethanolamine (n-C18:1) + ATP + Octadecenoate (n-C18:1) => AMP + Phosphatidylethanolamine (dioctadec-11-enoyl, n-C18:1) + Diphosphate  (cytosol)
   Genes: WP_030543264.1 or WP_030548328.1

8. 2-acyl-glycerophospho-glycerol acyltransferase (n-C12:0)
   2-Acyl-sn-glycero-3-phosphoglycerol (n-C12:0) + ATP + Dodecanoate (n-C12:0) => AMP + Phosphatidylglycerol (didodecanoyl, n-C12:0) + Diphosphate  (cytosol)
   Genes: WP_030543264.1 or WP_030548328.1

9. 2-acyl-glycerophospho-glycerol acyltransferase (n-C14:0)
   2-Acyl-sn-glycero-3-phosphoglycerol (n-C14:0) + ATP + Tetradecanoate (n-C14:0) => AMP + Phosphatidylglycerol (ditetradecanoyl, n-C14:0) + Diphosphate  (cytosol)
   Genes: WP_030543264.1 or WP_030548328.1

10. 2-acyl-glycerophospho-glycerol acyltransferase (n-C14:1)
   2-Acyl-sn-glycero-3-phosphoglycerol (n-C14:1) + ATP + Tetradecenoate (n-C14:1) => AMP + Phosphatidylglycerol (ditetradec-7-enoyl, n-C14:1) + Diphosphate  (cytosol)
   Genes: WP_030543264.1 or WP_030548328.1

11. 2-acyl-glycerophospho-glycerol acyltransferase (n-C16:0)
   2-Acyl-sn-glycero-3-phosphoglycerol (n-C16:0) + ATP + Hexadecanoate (n-C16:0) => AMP + Phosphatidylglycerol (dihexadecanoyl, n-C16:0) + Diphosphate  (cytosol)
   Genes: WP_030543264.1 or WP_030548328.1

12. 2-acyl-glycerophospho-glycerol acyltransferase (n-C16:1)
   2-Acyl-sn-glycero-3-phosphoglycerol (n-C16:1) + ATP + Hexadecenoate (n-C16:1) => AMP + Phosphatidylglycerol (dihexadec-9-enoyl, n-C16:1) + Diphosphate  (cytosol)
   Genes: WP_030543264.1 or WP_030548328.1

13. 2-acyl-glycerophospho-glycerol acyltransferase (n-C18:0)
   2-Acyl-sn-glycero-3-phosphoglycerol (n-C18:0) + ATP + Octadecanoate (n-C18:0) => AMP + Phosphatidylglycerol (dioctadecanoyl, n-C18:0) + Diphosphate  (cytosol)
   Genes: WP_030543264.1 or WP_030548328.1

14. 2-acyl-glycerophospho-glycerol acyltransferase (n-C18:1)
   2-Acyl-sn-glycero-3-phosphoglycerol (n-C18:1) + ATP + Octadecenoate (n-C18:1) => AMP + Phosphatidylglycerol (dioctadec-11-enoyl, n-C18:1) + Diphosphate  (cytosol)
   Genes: WP_030543264.1 or WP_030548328.1

15. Diacylglycerol kinase (n-C12:0)
   1,2-Diacyl-sn-glycerol (didodecanoyl, n-C12:0) + ATP => ADP + H+ + 1,2-didodecanoyl-sn-glycerol 3-phosphate  (cytosol)
   Genes: WP_030545072.1

16. CDP-diacylglycerol synthetase (n-C12:0), EC 2.7.7.41
   CTP + H+ + 1,2-didodecanoyl-sn-glycerol 3-phosphate => CDP-1,2-didodecanoylglycerol + Diphosphate  (cytosol)

17. Phosphatidylglycerol synthase (n-C12:0), EC 2.7.8.5
   CDP-1,2-didodecanoylglycerol + Glycerol 3-phosphate => CMP + H+ + Phosphatidylglycerophosphate (didodecanoyl, n-C12:0)  (cytosol)

18. Diacylglycerol kinase (n-C14:0)
   1,2-Diacyl-sn-glycerol (ditetradecanoyl, n-C14:0) + ATP => ADP + H+ + 1,2-ditetradecanoyl-sn-glycerol 3-phosphate  (cytosol)
   Genes: WP_030545072.1

19. CDP-diacylglycerol synthetase (n-C14:0), EC 2.7.7.41
   CTP + H+ + 1,2-ditetradecanoyl-sn-glycerol 3-phosphate => CDP-1,2-ditetradecanoylglycerol + Diphosphate  (cytosol)

20. Phosphatidylglycerol synthase (n-C14:0)
   CDP-1,2-ditetradecanoylglycerol + Glycerol 3-phosphate => CMP + H+ + Phosphatidylglycerophosphate (ditetradecanoyl, n-C14:0)  (cytosol)

21. Diacylglycerol kinase (n-C14:1)
   1,2-Diacyl-sn-glycerol (ditetradec-7-enoyl, n-C14:1) + ATP => ADP + H+ + 1,2-ditetradec-7-enoyl-sn-glycerol 3-phosphate  (cytosol)
   Genes: WP_030545072.1

22. CDP-diacylglycerol synthetase (n-C14:1), EC 2.7.7.41
   CTP + H+ + 1,2-ditetradec-7-enoyl-sn-glycerol 3-phosphate => CDP-1,2-ditetradec-7-enoylglycerol + Diphosphate  (cytosol)

23. Phosphatidylglycerol synthase (n-C14:1)
   CDP-1,2-ditetradec-7-enoylglycerol + Glycerol 3-phosphate => CMP + H+ + Phosphatidylglycerophosphate (ditetradec-7-enoyl, n-C14:1)  (cytosol)

24. Diacylglycerol kinase (n-C16:0), EC 2.7.1.107
   1,2-Diacyl-sn-glycerol (dihexadecanoyl, n-C16:0) + ATP => ADP + H+ + 1,2-dihexadecanoyl-sn-glycerol 3-phosphate  (cytosol)
   Genes: WP_030545072.1 or WP_030546499.1

25. CDP-diacylglycerol synthetase (n-C16:0), EC 2.7.7.41
   CTP + H+ + 1,2-dihexadecanoyl-sn-glycerol 3-phosphate => CDP-1,2-dihexadecanoylglycerol + Diphosphate  (cytosol)
   Genes: WP_030544485.1

26. CDPPT160
   CDP-1,2-dihexadecanoylglycerol + Myo-Inositol => CMP + H+ + Phosphatidyl 1D myo inositol  (cytosol)
   Genes: WP_030541984.1

27. Phosphatidylglycerol synthase (n-C16:0), EC 2.7.8.5
   CDP-1,2-dihexadecanoylglycerol + Glycerol 3-phosphate => CMP + H+ + Phosphatidylglycerophosphate (dihexadecanoyl, n-C16:0)  (cytosol)
   Genes: WP_030544678.1 or WP_037678726.1

28. Diacylglycerol kinase (n-C16:1)
   1,2-Diacyl-sn-glycerol (dihexadec-9-enoyl, n-C16:1) + ATP => ADP + H+ + 1,2-dihexadec-9-enoyl-sn-glycerol 3-phosphate  (cytosol)
   Genes: WP_030545072.1

29. CDP-diacylglycerol synthetase (n-C16:1), EC 2.7.7.41
   CTP + H+ + 1,2-dihexadec-9-enoyl-sn-glycerol 3-phosphate => CDP-1,2-dihexadec-9-enoylglycerol + Diphosphate  (cytosol)

30. Phosphatidylglycerol synthase (n-C16:1), EC 2.7.8.5
   CDP-1,2-dihexadec-9-enoylglycerol + Glycerol 3-phosphate => CMP + H+ + Phosphatidylglycerophosphate (dihexadec-9-enoyl, n-C16:1)  (cytosol)

31. Diacylglycerol kinase (n-C18:0)
   1,2-Diacyl-sn-glycerol (dioctadecanoyl, n-C18:0) + ATP => ADP + H+ + 1,2-dioctadecanoyl-sn-glycerol 3-phosphate  (cytosol)
   Genes: WP_030545072.1

32. CDP-diacylglycerol synthetase (n-C18:0), EC 2.7.7.41
   CTP + H+ + 1,2-dioctadecanoyl-sn-glycerol 3-phosphate => CDP-1,2-dioctadecanoylglycerol + Diphosphate  (cytosol)

33. Phosphatidylglycerol synthase (n-C18:0), EC 2.7.8.5
   CDP-1,2-dioctadecanoylglycerol + Glycerol 3-phosphate => CMP + H+ + Phosphatidylglycerophosphate (dioctadecanoyl, n-C18:0)  (cytosol)

34. Diacylglycerol kinase (n-C18:1)
   1,2-Diacyl-sn-glycerol (dioctadec-11-enoyl, n-C18:1) + ATP => ADP + H+ + 1,2-dioctadec-11-enoyl-sn-glycerol 3-phosphate  (cytosol)
   Genes: WP_030545072.1

35. CDP-diacylglycerol synthetase (n-C18:1), EC 2.7.7.41
   CTP + H+ + 1,2-dioctadec-11-enoyl-sn-glycerol 3-phosphate => CDP-1,2-dioctadec-11-enoylglycerol + Diphosphate  (cytosol)

36. Phosphatidylglycerol synthase (n-C18:1), EC 2.7.8.5
   CDP-1,2-dioctadec-11-enoylglycerol + Glycerol 3-phosphate => CMP + H+ + Phosphatidylglycerophosphate (dioctadec-11-enoyl, n-C18:1)  (cytosol)

37. Glycerophosphodiester phosphodiesterase (Glycerophosphoethanolamine), EC 3.1.4.46
   Sn-Glycero-3-phosphoethanolamine + H2O => Ethanolamine + Glycerol 3-phosphate + H+  (cytosol)
   Genes: WP_030543744.1 or WP_030548178.1 or WP_051722781.1 or WP_078843048.1 or WP_078843731.1

38. Glycerol-3-phosphate acyltransferase (C12:0), EC 2.3.1.15
   Dodecanoyl-ACP (n-C12:0ACP) + Glycerol 3-phosphate => 1-dodecanoyl-sn-glycerol 3-phosphate + Acyl carrier protein  (cytosol)

39. 1-tetradecanoyl-sn-glycerol 3-phosphate O-acyltransferase (n-C12:0), EC 2.3.1.51
   1-dodecanoyl-sn-glycerol 3-phosphate + Dodecanoyl-ACP (n-C12:0ACP) => Acyl carrier protein + 1,2-didodecanoyl-sn-glycerol 3-phosphate  (cytosol)
   Genes: WP_030549162.1

40. Glycerol-3-phosphate acyltransferase (C14:0), EC 2.3.1.15
   Glycerol 3-phosphate + Myristoyl-ACP (n-C14:0ACP) => 1-tetradecanoyl-sn-glycerol 3-phosphate + Acyl carrier protein  (cytosol)

41. 1-tetradecanoyl-sn-glycerol 3-phosphate O-acyltransferase (n-C14:0), EC 2.3.1.51
   1-tetradecanoyl-sn-glycerol 3-phosphate + Myristoyl-ACP (n-C14:0ACP) => Acyl carrier protein + 1,2-ditetradecanoyl-sn-glycerol 3-phosphate  (cytosol)
   Genes: WP_030549162.1

42. Glycerol-3-phosphate acyltransferase (C14:1), EC 2.3.1.15
   Glycerol 3-phosphate + Cis-tetradec-7-enoyl-[acyl-carrier protein] (n-C14:1) => 1-tetradec-7-enoyl-sn-glycerol 3-phosphate + Acyl carrier protein  (cytosol)

43. 1-tetradec-7-enoyl-sn-glycerol 3-phosphate O-acyltransferase (n-C14:1), EC 2.3.1.51
   1-tetradec-7-enoyl-sn-glycerol 3-phosphate + Cis-tetradec-7-enoyl-[acyl-carrier protein] (n-C14:1) => Acyl carrier protein + 1,2-ditetradec-7-enoyl-sn-glycerol 3-phosphate  (cytosol)
   Genes: WP_030549162.1

44. Glycerol-3-phosphate acyltransferase (C16:0), EC 2.3.1.15
   Glycerol 3-phosphate + Palmitoyl-ACP (n-C16:0ACP) => 1-hexadecanoyl-sn-glycerol 3-phosphate + Acyl carrier protein  (cytosol)

45. 1-hexadecanoyl-sn-glycerol 3-phosphate O-acyltransferase (n-C16:0), EC 2.3.1.51
   1-hexadecanoyl-sn-glycerol 3-phosphate + Palmitoyl-ACP (n-C16:0ACP) => Acyl carrier protein + 1,2-dihexadecanoyl-sn-glycerol 3-phosphate  (cytosol)
   Genes: WP_030544778.1 or WP_030549162.1 or WP_078843069.1

46. Glycerol-3-phosphate acyltransferase (C16:1), EC 2.3.1.15
   Glycerol 3-phosphate + Cis-hexadec-9-enoyl-[acyl-carrier protein] (n-C16:1) => 1-hexadec-9-enoyl-sn-glycerol 3-phosphate + Acyl carrier protein  (cytosol)

47. 1-hexadec-7-enoyl-sn-glycerol 3-phosphate O-acyltransferase (n-C16:1), EC 2.3.1.51
   1-hexadec-9-enoyl-sn-glycerol 3-phosphate + Cis-hexadec-9-enoyl-[acyl-carrier protein] (n-C16:1) => Acyl carrier protein + 1,2-dihexadec-9-enoyl-sn-glycerol 3-phosphate  (cytosol)
   Genes: WP_030549162.1 or WP_078843069.1

48. Glycerol-3-phosphate acyltransferase (C18:0), EC 2.3.1.15
   Glycerol 3-phosphate + Octadecanoyl-ACP (n-C18:0ACP) => 1-octadecanoyl-sn-glycerol 3-phosphate + Acyl carrier protein  (cytosol)

49. 1-octadecanoyl-sn-glycerol 3-phosphate O-acyltransferase (n-C18:0), EC 2.3.1.51
   1-octadecanoyl-sn-glycerol 3-phosphate + Octadecanoyl-ACP (n-C18:0ACP) => Acyl carrier protein + 1,2-dioctadecanoyl-sn-glycerol 3-phosphate  (cytosol)
   Genes: WP_030549162.1 or WP_078843069.1

50. Glycerol-3-phosphate acyltransferase (C18:1), EC 2.3.1.15
   Glycerol 3-phosphate + Cis-octadec-11-enoyl-[acyl-carrier protein] (n-C18:1) => 1-octadec-11-enoyl-sn-glycerol 3-phosphate + Acyl carrier protein  (cytosol)

51. 1-octadec-7-enoyl-sn-glycerol 3-phosphate O-acyltransferase (n-C18:1), EC 2.3.1.51
   1-octadec-11-enoyl-sn-glycerol 3-phosphate + Cis-octadec-11-enoyl-[acyl-carrier protein] (n-C18:1) => Acyl carrier protein + 1,2-dioctadec-11-enoyl-sn-glycerol 3-phosphate  (cytosol)
   Genes: WP_030549162.1 or WP_078843069.1

52. Glycerol-3-phosphate dehydrogenase (NAD), EC 1.1.1.94
   Glycerol 3-phosphate + NAD+ <=> Dihydroxyacetone phosphate + H+ + NADH  (cytosol)
   Genes: WP_030542631.1 or WP_030544532.1 or WP_030547729.1

53. Glycerophosphodiester phosphodiesterase (Glycerophosphoglycerol), EC 3.1.4.46
   Glycerophosphoglycerol + H2O => Glycerol + Glycerol 3-phosphate + H+  (cytosol)
   Genes: WP_051722781.1 or WP_078843731.1

54. Phosphatidate phosphatase (periplasmic, n-C18:0)
   H2O + 1,2-dioctadecanoyl-sn-glycerol 3-phosphate => 1,2-Diacyl-sn-glycerol (dioctadecanoyl, n-C18:0) + Phosphate  (periplasm)

55. Phosphatidylglycerol phosphate phosphatase (periplasm, n-C14:0), EC 3.1.3.27
   H2O + Phosphatidylglycerophosphate (didodecanoyl, n-C12:0) => Phosphatidylglycerol (didodecanoyl, n-C12:0) + Phosphate  (periplasm)

56. Cardiolipin synthase (periplasmic, n-C12:0)
   2 Phosphatidylglycerol (didodecanoyl, n-C12:0) <=> Cardiolipin (tetradodecanoyl, n-C12:0) + Glycerol  (periplasm)
   Genes: WP_030543410.1

57. Cardiolipin hydrolase (periplasm, n-C12:0)
   Cardiolipin (tetradodecanoyl, n-C12:0) + H2O => H+ + 1,2-didodecanoyl-sn-glycerol 3-phosphate + Phosphatidylglycerol (didodecanoyl, n-C12:0)  (periplasm)

58. Phosphatidate phosphatase (periplasmic, n-C12:0)
   H2O + 1,2-didodecanoyl-sn-glycerol 3-phosphate => 1,2-Diacyl-sn-glycerol (didodecanoyl, n-C12:0) + Phosphate  (periplasm)

59. Phospholipase A2 (phosphatidate, n-C12:0) (periplasm), EC 3.1.1.4
   H2O + 1,2-didodecanoyl-sn-glycerol 3-phosphate => 1-dodecanoyl-sn-glycerol 3-phosphate + Dodecanoate (n-C12:0) + H+  (periplasm)

60. Lysophospholipase L1 (2-acylglycerophosphotidate, n-C12:0) (periplasm), EC 3.1.1.5
   1-dodecanoyl-sn-glycerol 3-phosphate + H2O => Dodecanoate (n-C12:0) + Glycerol 3-phosphate + H+  (periplasm)

61. Phospholipase A1 (phosphatidylglycerol, n-C12:0) (periplasm)
   H2O + Phosphatidylglycerol (didodecanoyl, n-C12:0) => 2-Acyl-sn-glycero-3-phosphoglycerol (n-C12:0) + Dodecanoate (n-C12:0) + H+  (periplasm)

62. Cardiolipin synthase (periplasmic, n-C14:0)
   2 Phosphatidylglycerol (ditetradecanoyl, n-C14:0) <=> Cardiolipin (tetratetradecanoyl, n-C14:0) + Glycerol  (periplasm)
   Genes: WP_030543410.1

63. Cardiolipin hydrolase (periplasm, n-C14:0)
   Cardiolipin (tetratetradecanoyl, n-C14:0) + H2O => H+ + 1,2-ditetradecanoyl-sn-glycerol 3-phosphate + Phosphatidylglycerol (ditetradecanoyl, n-C14:0)  (periplasm)

64. Phosphatidate phosphatase (periplasmic, n-C14:0)
   H2O + 1,2-ditetradecanoyl-sn-glycerol 3-phosphate => 1,2-Diacyl-sn-glycerol (ditetradecanoyl, n-C14:0) + Phosphate  (periplasm)

65. Phospholipase A2 (phosphatidate, n-C14:0) (periplasm), EC 3.1.1.4
   H2O + 1,2-ditetradecanoyl-sn-glycerol 3-phosphate => 1-tetradecanoyl-sn-glycerol 3-phosphate + H+ + Tetradecanoate (n-C14:0)  (periplasm)

66. Lysophospholipase L1 (2-acylglycerophosphotidate, n-C14:0) (periplasm), EC 3.1.1.5
   1-tetradecanoyl-sn-glycerol 3-phosphate + H2O => Glycerol 3-phosphate + H+ + Tetradecanoate (n-C14:0)  (periplasm)

67. Phospholipase A1 (phosphatidylglycerol, n-C14:0) (periplasm)
   H2O + Phosphatidylglycerol (ditetradecanoyl, n-C14:0) => 2-Acyl-sn-glycero-3-phosphoglycerol (n-C14:0) + H+ + Tetradecanoate (n-C14:0)  (periplasm)

68. Cardiolipin synthase (periplasmic, n-C14:1)
   2 Phosphatidylglycerol (ditetradec-7-enoyl, n-C14:1) <=> Cardiolipin (tetratetradec-7-enoyl, n-C14:1) + Glycerol  (periplasm)
   Genes: WP_030543410.1

69. Cardiolipin hydrolase (periplasm, n-C14:1)
   Cardiolipin (tetratetradec-7-enoyl, n-C14:1) + H2O => H+ + 1,2-ditetradec-7-enoyl-sn-glycerol 3-phosphate + Phosphatidylglycerol (ditetradec-7-enoyl, n-C14:1)  (periplasm)

70. Phosphatidate phosphatase (periplasmic, n-C14:1)
   H2O + 1,2-ditetradec-7-enoyl-sn-glycerol 3-phosphate => 1,2-Diacyl-sn-glycerol (ditetradec-7-enoyl, n-C14:1) + Phosphate  (periplasm)

71. Phospholipase A2 (phosphatidate, n-C14:1) (periplasm), EC 3.1.1.4
   H2O + 1,2-ditetradec-7-enoyl-sn-glycerol 3-phosphate => 1-tetradec-7-enoyl-sn-glycerol 3-phosphate + H+ + Tetradecenoate (n-C14:1)  (periplasm)

72. Lysophospholipase L1 (2-acylglycerophosphotidate, n-C14:1) (periplasm), EC 3.1.1.5
   1-tetradec-7-enoyl-sn-glycerol 3-phosphate + H2O => Glycerol 3-phosphate + H+ + Tetradecenoate (n-C14:1)  (periplasm)

73. Phospholipase A1 (phosphatidylglycerol, n-C14:1) (periplasm)
   H2O + Phosphatidylglycerol (ditetradec-7-enoyl, n-C14:1) => 2-Acyl-sn-glycero-3-phosphoglycerol (n-C14:1) + H+ + Tetradecenoate (n-C14:1)  (periplasm)

74. Cardiolipin synthase (periplasmic, n-C16:0)
   2 Phosphatidylglycerol (dihexadecanoyl, n-C16:0) <=> Cardiolipin (tetrahexadecanoyl, n-C16:0) + Glycerol  (periplasm)
   Genes: WP_030543410.1

75. Cardiolipin hydrolase (periplasm, n-C16:0)
   Cardiolipin (tetrahexadecanoyl, n-C16:0) + H2O => H+ + 1,2-dihexadecanoyl-sn-glycerol 3-phosphate + Phosphatidylglycerol (dihexadecanoyl, n-C16:0)  (periplasm)

76. Phospholipase A2 (phosphatidate, n-C16:0) (periplasm), EC 3.1.1.4
   H2O + 1,2-dihexadecanoyl-sn-glycerol 3-phosphate => 1-hexadecanoyl-sn-glycerol 3-phosphate + H+ + Hexadecanoate (n-C16:0)  (periplasm)

77. Lysophospholipase L1 (2-acylglycerophosphotidate, n-C16:0) (periplasm), EC 3.1.1.5
   1-hexadecanoyl-sn-glycerol 3-phosphate + H2O => Glycerol 3-phosphate + H+ + Hexadecanoate (n-C16:0)  (periplasm)

78. Phospholipase A1 (phosphatidylglycerol, n-C16:0) (periplasm)
   H2O + Phosphatidylglycerol (dihexadecanoyl, n-C16:0) => 2-Acyl-sn-glycero-3-phosphoglycerol (n-C16:0) + H+ + Hexadecanoate (n-C16:0)  (periplasm)

79. Cardiolipin synthase (periplasmic, n-C16:1)
   2 Phosphatidylglycerol (dihexadec-9-enoyl, n-C16:1) <=> Cardiolipin (tetrahexadec-9-enoyl, n-C16:1) + Glycerol  (periplasm)
   Genes: WP_030543410.1

80. Cardiolipin hydrolase (periplasm, n-C16:1)
   Cardiolipin (tetrahexadec-9-enoyl, n-C16:1) + H2O => H+ + 1,2-dihexadec-9-enoyl-sn-glycerol 3-phosphate + Phosphatidylglycerol (dihexadec-9-enoyl, n-C16:1)  (periplasm)

81. Phosphatidate phosphatase (periplasmic, n-C16:1)
   H2O + 1,2-dihexadec-9-enoyl-sn-glycerol 3-phosphate => 1,2-Diacyl-sn-glycerol (dihexadec-9-enoyl, n-C16:1) + Phosphate  (periplasm)

82. Phospholipase A2 (phosphatidate, n-C16:1) (periplasm)
   H2O + 1,2-dihexadec-9-enoyl-sn-glycerol 3-phosphate => 1-hexadec-9-enoyl-sn-glycerol 3-phosphate + H+ + Hexadecenoate (n-C16:1)  (periplasm)

83. Lysophospholipase L1 (2-acylglycerophosphotidate, n-C16:1) (periplasm)
   1-hexadec-9-enoyl-sn-glycerol 3-phosphate + H2O => Glycerol 3-phosphate + H+ + Hexadecenoate (n-C16:1)  (periplasm)

84. Phospholipase A1 (phosphatidylglycerol, n-C16:1) (periplasm)
   H2O + Phosphatidylglycerol (dihexadec-9-enoyl, n-C16:1) => 2-Acyl-sn-glycero-3-phosphoglycerol (n-C16:1) + H+ + Hexadecenoate (n-C16:1)  (periplasm)

85. Cardiolipin synthase (periplasmic, n-C18:1)
   2 Phosphatidylglycerol (dioctadec-11-enoyl, n-C18:1) <=> Cardiolipin (tetraoctadec-11-enoyl, n-C18:1) + Glycerol  (periplasm)
   Genes: WP_030543410.1

86. Cardiolipin hydrolase (periplasm, n-C18:1)
   Cardiolipin (tetraoctadec-11-enoyl, n-C18:1) + H2O => H+ + 1,2-dioctadec-11-enoyl-sn-glycerol 3-phosphate + Phosphatidylglycerol (dioctadec-11-enoyl, n-C18:1)  (periplasm)

87. Phosphatidate phosphatase (periplasmic, n-C18:1)
   H2O + 1,2-dioctadec-11-enoyl-sn-glycerol 3-phosphate => 1,2-Diacyl-sn-glycerol (dioctadec-11-enoyl, n-C18:1) + Phosphate  (periplasm)

88. Phospholipase A2 (phosphatidate, n-C18:1) (periplasm)
   H2O + 1,2-dioctadec-11-enoyl-sn-glycerol 3-phosphate => 1-octadec-11-enoyl-sn-glycerol 3-phosphate + H+ + Octadecenoate (n-C18:1)  (periplasm)

89. Lysophospholipase L1 (2-acylglycerophosphotidate, n-C18:1) (periplasm)
   1-octadec-11-enoyl-sn-glycerol 3-phosphate + H2O => Glycerol 3-phosphate + H+ + Octadecenoate (n-C18:1)  (periplasm)

90. Phospholipase A1 (phosphatidylglycerol, n-C18:1) (periplasm)
   H2O + Phosphatidylglycerol (dioctadec-11-enoyl, n-C18:1) => 2-Acyl-sn-glycero-3-phosphoglycerol (n-C18:1) + H+ + Octadecenoate (n-C18:1)  (periplasm)

91. Phosphatidylglycerol phosphate phosphatase (periplasm, n-C14:0)
   H2O + Phosphatidylglycerophosphate (ditetradecanoyl, n-C14:0) => Phosphatidylglycerol (ditetradecanoyl, n-C14:0) + Phosphate  (periplasm)

92. Phosphatidylglycerol phosphate phosphatase (periplasm, n-C14:1)
   H2O + Phosphatidylglycerophosphate (ditetradec-7-enoyl, n-C14:1) => Phosphatidylglycerol (ditetradec-7-enoyl, n-C14:1) + Phosphate  (periplasm)

93. Phosphatidylglycerol phosphate phosphatase (periplasm, n-C16:0), EC 3.1.3.27
   H2O + Phosphatidylglycerophosphate (dihexadecanoyl, n-C16:0) => Phosphatidylglycerol (dihexadecanoyl, n-C16:0) + Phosphate  (periplasm)

94. Phosphatidylglycerol phosphate phosphatase (periplasm, n-C16:1), EC 3.1.3.27
   H2O + Phosphatidylglycerophosphate (dihexadec-9-enoyl, n-C16:1) => Phosphatidylglycerol (dihexadec-9-enoyl, n-C16:1) + Phosphate  (periplasm)

95. Phosphatidylglycerol phosphate phosphatase (periplasm, n-C18:0), EC 3.1.3.27
   H2O + Phosphatidylglycerophosphate (dioctadecanoyl, n-C18:0) => Phosphatidylglycerol (dioctadecanoyl, n-C18:0) + Phosphate  (periplasm)

96. Phospholipase A1 (phosphatidylglycerol, n-C18:0) (periplasm)
   H2O + Phosphatidylglycerol (dioctadecanoyl, n-C18:0) => 2-Acyl-sn-glycero-3-phosphoglycerol (n-C18:0) + H+ + Octadecanoate (n-C18:0)  (periplasm)

97. Phospholipase A2 (phosphatidylglycerol, n-C18:0) (periplasm)
   H2O + Phosphatidylglycerol (dioctadecanoyl, n-C18:0) => 1-Acyl-sn-glycero-3-phosphoglycerol (n-C18:0) + H+ + Octadecanoate (n-C18:0)  (periplasm)

98. Lysophospholipase L1 (2-acylglycerophosphoglycerol, n-C18:0) (periplasm)
   1-Acyl-sn-glycero-3-phosphoglycerol (n-C18:0) + H2O => Glycerophosphoglycerol + H+ + Octadecanoate (n-C18:0)  (periplasm)

99. Phosphatidylglycerol phosphate phosphatase (periplasm, n-C18:1), EC 3.1.3.27
   H2O + Phosphatidylglycerophosphate (dioctadec-11-enoyl, n-C18:1) => Phosphatidylglycerol (dioctadec-11-enoyl, n-C18:1) + Phosphate  (periplasm)

100. Phospholipase A1 (phosphatidylethanolamine, n-C12:0) (periplasm)
   H2O + Phosphatidylethanolamine (didodecanoyl, n-C12:0) => 2-Acyl-sn-glycero-3-phosphoethanolamine (n-C12:0) + Dodecanoate (n-C12:0) + H+  (periplasm)

101. Phospholipase A1 (phosphatidylethanolamine, n-C14:0) (periplasm)
   H2O + Phosphatidylethanolamine (ditetradecanoyl, n-C14:0) => 2-Acyl-sn-glycero-3-phosphoethanolamine (n-C14:0) + H+ + Tetradecanoate (n-C14:0)  (periplasm)

102. Phospholipase A1 (phosphatidylethanolamine, n-C14:1) (periplasm)
   H2O + Phosphatidylethanolamine (ditetradec-7-enoyl, n-C14:1) => 2-Acyl-sn-glycero-3-phosphoethanolamine (n-C14:1) + H+ + Tetradecenoate (n-C14:1)  (periplasm)

103. Phospholipase A1 (phosphatidylethanolamine, n-C16:0) (periplasm), EC 3.1.1.32
   H2O + Phosphatidylethanolamine (dihexadecanoyl, n-C16:0) => 2-Acyl-sn-glycero-3-phosphoethanolamine (n-C16:0) + H+ + Hexadecanoate (n-C16:0)  (periplasm)

104. Phospholipase A1 (phosphatidylethanolamine, n-C16:1) (periplasm)
   H2O + Phosphatidylethanolamine (dihexadec-9enoyl, n-C16:1) => 2-Acyl-sn-glycero-3-phosphoethanolamine (n-C16:1) + H+ + Hexadecenoate (n-C16:1)  (periplasm)

105. Phospholipase A1 (phosphatidylethanolamine, n-C18:0) (periplasm), EC 3.1.1.32
   H2O + Phosphatidylethanolamine (dioctadecanoyl, n-C18:0) => 2-Acyl-sn-glycero-3-phosphoethanolamine (n-C18:0) + H+ + Octadecanoate (n-C18:0)  (periplasm)

106. Phospholipase A1 (phosphatidylethanolamine, n-C18:1) (periplasm)
   H2O + Phosphatidylethanolamine (dioctadec-11-enoyl, n-C18:1) => 2-Acyl-sn-glycero-3-phosphoethanolamine (n-C18:1) + H+ + Octadecenoate (n-C18:1)  (periplasm)

Genes: WP_030543264.1, WP_030548328.1, WP_030549162.1, WP_030544778.1, WP_078843069.1, WP_030541984.1, WP_030543410.1, WP_030545072.1, WP_030546499.1, WP_030544485.1, WP_030542631.1, WP_030544532.1, WP_030547729.1, WP_030543744.1, WP_030548178.1, WP_051722781.1, WP_078843048.1, WP_078843731.1, WP_030544678.1, WP_037678726.1

Subsystem: Glycerophospholipid metabolism